MapMan bin: Protein modification > phosphorylation > CK protein kinase superfamily > protein kinase (MLK)
Species: Olea europaea
Database: MapMan bin assignment (PLAZA 5.0)
Identifier: 18.4.4.2
Parent bin: Protein modification > phosphorylation > CK protein kinase superfamily

Genes assigned to this bin (6):
- Oeu003215.1
- Oeu026794.1
- Oeu024505.1
- Oeu012403.3
- Oeu050601.1
- Oeu038812.2
